Vesicle trafficking > SNARE target membrane recognition and fusion complexes > R-type SNARE longin components
Galdieria sulphuraria, MapMan bin assignment (Mercator4 X4, Ensembl Plants 39)

Identifier: 22.8.5
Parent bin: Vesicle trafficking > SNARE target membrane recognition and fusion complexes
Child terms with annotated genes: Vesicle trafficking > SNARE target membrane recognition and fusion complexes > R-type SNARE longin components > VAMP7-type protein (2); Vesicle trafficking > SNARE target membrane recognition and fusion complexes > R-type SNARE longin components > YKT6-type protein (1); Vesicle trafficking > SNARE target membrane recognition and fusion complexes > R-type SNARE longin components > SEC22-type protein (1)

Vesicle trafficking > SNARE target membrane recognition and fusion complexes > R-type SNARE longin components > VAMP7-type protein (2):
Gasu_06340, Gasu_11670

Vesicle trafficking > SNARE target membrane recognition and fusion complexes > R-type SNARE longin components > YKT6-type protein (1):
Gasu_32930

Vesicle trafficking > SNARE target membrane recognition and fusion complexes > R-type SNARE longin components > SEC22-type protein (1):
- Gasu_47830 (vesicle transport protein SEC22)
